Lipoprotein biosynthesis (diacylglyceryl transfer) in Candidatus Erwinia dacicola

Class: Protein modification. Proteins placed by automatic annotation (unreviewed entries).

Member: phosphatidylglycerol--prolipoprotein diacylglyceryl transferase (EC 2.5.1.145). Genes: lgt (ACZ87_01322, A0A1E7Z1M6)
  L-cysteinyl-[prolipoprotein] + a 1,2-diacyl-sn-glycero-3-phospho-(1'-sn-glycerol) = an S-1,2-diacyl-sn-glyceryl-L-cysteinyl-[prolipoprotein] + sn-glycerol 1-phosphate + H(+) [RHEA:56712]
